O-Antigen nucleotide sugar biosynthesis - Lytechinus pictus (painted urchin)
KEGG pathway lpic00541
Organism: Lytechinus pictus (painted urchin) (Eukaryotes > Animals > other Deuterostomes > Echinoderms)
Genes are placed on KEGG's reference pathway by orthology. The organism may not use every step.
Class: Metabolism > Glycan biosynthesis and metabolism

[GDP-L-Fuc biosynthesis, GDP-Man => GDP-L-Fuc (module M01016, complete in this genome)]
(1) GDP-mannose => GDP-4-dehydro-6-deoxy-D-mannose. GDP-mannose <=> GDP-4-dehydro-6-deoxy-D-mannose + H2O (R00888, EC 4.2.1.47). Catalysed by GDPmannose 4,6-dehydratase: 129253960.
(2) GDP-4-dehydro-6-deoxy-D-mannose => GDP-L-fucose. GDP-L-fucose + NADP+ <=> GDP-4-dehydro-6-deoxy-D-mannose + NADPH + H+ (R05692, EC 1.1.1.271). Catalysed by GDP-L-fucose synthase: 129283391.

[CMP-Neu5Ac/Neu5Gc biosynthesis, animals, UDP-GlcNAc => CMP-Neu5Ac => CMP-Neu5Gc (module M00955, partly present)]
(1) UDP-N-acetyl-alpha-D-glucosamine => N-Acetyl-D-mannosamine. UDP-N-acetyl-alpha-D-glucosamine + H2O <=> N-Acetyl-D-mannosamine + UDP (R00414, EC 3.2.1.183). Catalysed by bifunctional UDP-N-acetylglucosamine 2-epimerase / N-acetylmannosamine kinase: 129273594.
(2) N-Acetyl-D-mannosamine => N-Acetyl-D-mannosamine 6-phosphate. ATP + N-Acetyl-D-mannosamine <=> ADP + N-Acetyl-D-mannosamine 6-phosphate (R02705, EC 2.7.1.60). Catalysed by bifunctional UDP-N-acetylglucosamine 2-epimerase / N-acetylmannosamine kinase: 129273594.
(3) N-Acetyl-D-mannosamine 6-phosphate <=> N-Acetylneuraminate 9-phosphate. N-Acetylneuraminate 9-phosphate + Orthophosphate <=> N-Acetyl-D-mannosamine 6-phosphate + Phosphoenolpyruvate + H2O (R04435, EC 2.5.1.56, 2.5.1.57). Catalysed by sialic acid synthase: 129272734.
(4) N-Acetylneuraminate 9-phosphate => N-Acetylneuraminate. Reaction R01805. No gene is listed for this step.
(5) N-Acetylneuraminate <=> CMP-N-acetylneuraminate. Reaction R01117. No gene is listed for this step.
(6) CMP-N-acetylneuraminate => CMP-N-glycoloylneuraminate. CMP-N-acetylneuraminate + 2 Ferrocytochrome b5 + Oxygen + 2 H+ <=> CMP-N-glycoloylneuraminate + 2 Ferricytochrome b5 + H2O (R01115, EC 1.14.18.2). Catalysed by CMP-N-acetylneuraminate monooxygenase: 129273945, 129274958.

[Further reactions]
  UDP-glucose => UDP-glucuronate. UDP-glucose + H2O + 2 NAD+ <=> UDP-glucuronate + 2 NADH + 2 H+ (R00286, EC 1.1.1.22). Catalysed by UDPglucose 6-dehydrogenase: 129262564.
  D-Mannose 6-phosphate => 3-Deoxy-D-glycero-D-galacto-non-2-ulopyranosonate 9-phosphate. Phosphoenolpyruvate + D-Mannose 6-phosphate + H2O <=> 3-Deoxy-D-glycero-D-galacto-non-2-ulopyranosonate 9-phosphate + Orthophosphate (R11439, EC 2.5.1.132). Catalysed by sialic acid synthase: 129272734.
  D-Mannose 1-phosphate <=> GDP-mannose. GTP + D-Mannose 1-phosphate <=> Diphosphate + GDP-mannose (R00885, EC 2.7.7.13). Catalysed by mannose-1-phosphate guanylyltransferase: 129257241, 129257901.
  Ferrocytochrome b5 + N-Acetylneuraminate => Ferricytochrome b5 + N-Glycoloyl-neuraminate. N-Acetylneuraminate + 2 Ferrocytochrome b5 + Oxygen + 2 H+ <=> N-Glycoloyl-neuraminate + 2 Ferricytochrome b5 + H2O (R01803, EC 1.14.18.2). Catalysed by CMP-N-acetylneuraminate monooxygenase: 129273945, 129274958.
  Ferricytochrome b5 => Ferrocytochrome b5. NADH + 2 Ferricytochrome b5 <=> NAD+ + 2 Ferrocytochrome b5 + H+ (R00100, EC 1.6.2.2). Catalysed by cytochrome-b5 reductase: 129258234, 129258728, 129267992, 129268428, 129271237.
  N-Acetylneuraminate => N-Acetyl-D-mannosamine. N-Acetylneuraminate <=> N-Acetyl-D-mannosamine + Pyruvate (R01811, EC 4.1.3.3). Catalysed by N-acetylneuraminate lyase: 129276798.
  D-Glucose 1-phosphate <=> UDP-glucose. UTP + D-Glucose 1-phosphate <=> Diphosphate + UDP-glucose (R00289, EC 2.7.7.9). Catalysed by UTP--glucose-1-phosphate uridylyltransferase: 129265054.
  N-Acetyl-alpha-D-glucosamine 1-phosphate => UDP-N-acetyl-alpha-D-glucosamine. UTP + N-Acetyl-alpha-D-glucosamine 1-phosphate <=> Diphosphate + UDP-N-acetyl-alpha-D-glucosamine (R00416, EC 2.7.7.23). Catalysed by UDP-N-acetylglucosamine/UDP-N-acetylgalactosamine diphosphorylase: 129263144.

[Modules complete in this genome]
  GDP-L-Fuc biosynthesis, GDP-Man => GDP-L-Fuc (M01016)
